Phenylalanine, tyrosine and tryptophan biosynthesis - Providencia vermicola
KEGG pathway pvc00400
Organism: Providencia vermicola (Prokaryotes > Bacteria > Enterobacteria > Providencia)
The steps and any description are KEGG's general ones. This genome's genes are matched to them by orthology.
Class: Metabolism > Amino acid metabolism

## Shikimate pathway, phosphoenolpyruvate + erythrose-4P => chorismate (module M00022, complete in this genome)
1. Phosphoenolpyruvate + D-Erythrose 4-phosphate => 2-Dehydro-3-deoxy-D-arabino-heptonate 7-phosphate. Phosphoenolpyruvate + D-Erythrose 4-phosphate + H2O <=> 2-Dehydro-3-deoxy-D-arabino-heptonate 7-phosphate + Orthophosphate (R01826, EC 2.5.1.54). Catalysed by 3-deoxy-7-phosphoheptulonate synthase: G3341_04445, G3341_11855, aroG (G3341_14870).
2. 2-Dehydro-3-deoxy-D-arabino-heptonate 7-phosphate => 3-Dehydroquinate. 2-Dehydro-3-deoxy-D-arabino-heptonate 7-phosphate <=> 3-Dehydroquinate + Orthophosphate (R03083, EC 4.2.3.4). Catalysed by 3-dehydroquinate synthase: aroB (G3341_00385).
3. 3-Dehydroquinate <=> 3-Dehydroshikimate. 3-Dehydroquinate <=> 3-Dehydroshikimate + H2O (R03084, EC 4.2.1.10). Catalysed by 3-dehydroquinate dehydratase II: aroQ (G3341_16660).
4. 3-Dehydroshikimate <=> Shikimate. Shikimate + NADP+ <=> 3-Dehydroshikimate + NADPH + H+ (R02413, EC 1.1.1.25). Catalysed by shikimate dehydrogenase: aroE (G3341_18490).
5. Shikimate => Shikimate 3-phosphate. ATP + Shikimate <=> ADP + Shikimate 3-phosphate (R02412, EC 2.7.1.71). Catalysed by shikimate kinase: aroK (G3341_00390), aroL (G3341_04345).
6. Shikimate 3-phosphate <=> 5-O-(1-Carboxyvinyl)-3-phosphoshikimate. Phosphoenolpyruvate + Shikimate 3-phosphate <=> Orthophosphate + 5-O-(1-Carboxyvinyl)-3-phosphoshikimate (R03460, EC 2.5.1.19). Catalysed by 3-phosphoshikimate 1-carboxyvinyltransferase: aroA (G3341_14165).
7. 5-O-(1-Carboxyvinyl)-3-phosphoshikimate => Chorismate. 5-O-(1-Carboxyvinyl)-3-phosphoshikimate <=> Chorismate + Orthophosphate (R01714, EC 4.2.3.5). Catalysed by chorismate synthase: aroC (G3341_07880).

## Tryptophan biosynthesis, chorismate => tryptophan (module M00023, complete in this genome)
1. Chorismate => Anthranilate. Chorismate + Ammonia <=> Anthranilate + Pyruvate + H2O (R00985, EC 4.1.3.27). Catalysed by anthranilate synthase component I: G3341_09960; anthranilate synthase component II: G3341_09955. Alternatively: Chorismate + L-Glutamine <=> Anthranilate + Pyruvate + L-Glutamate (R00986, EC 4.1.3.27). Catalysed by anthranilate synthase component I: G3341_09960; anthranilate synthase component II: G3341_09955.
2. Anthranilate <=> N-(5-Phospho-D-ribosyl)anthranilate. N-(5-Phospho-D-ribosyl)anthranilate + Diphosphate <=> Anthranilate + 5-Phospho-alpha-D-ribose 1-diphosphate (R01073, EC 2.4.2.18). Catalysed by anthranilate phosphoribosyltransferase: trpD (G3341_09950).
3. N-(5-Phospho-D-ribosyl)anthranilate <=> 1-(2-Carboxyphenylamino)-1-deoxy-D-ribulose 5-phosphate (R03509, EC 5.3.1.24). Catalysed by phosphoribosylanthranilate isomerase: G3341_20210; indole-3-glycerol phosphate synthase / phosphoribosylanthranilate isomerase: trpCF (G3341_09945); phosphoribosyl isomerase A: G3341_05770.
4. 1-(2-Carboxyphenylamino)-1-deoxy-D-ribulose 5-phosphate <=> Indoleglycerol phosphate. 1-(2-Carboxyphenylamino)-1-deoxy-D-ribulose 5-phosphate <=> Indoleglycerol phosphate + CO2 + H2O (R03508, EC 4.1.1.48). Catalysed by indole-3-glycerol phosphate synthase / phosphoribosylanthranilate isomerase: trpCF.
5. Indoleglycerol phosphate <=> L-Tryptophan. L-Serine + Indoleglycerol phosphate <=> L-Tryptophan + D-Glyceraldehyde 3-phosphate + H2O (R02722, EC 4.2.1.20). Catalysed by tryptophan synthase alpha chain: trpA (G3341_09935); tryptophan synthase beta chain: trpB (G3341_09940).

## Phenylalanine biosynthesis, chorismate => phenylpyruvate => phenylalanine (module M00024, complete in this genome)
1. Chorismate <=> Prephenate (R01715, EC 5.4.99.5). Catalysed by chorismate mutase / prephenate dehydratase: pheA (G3341_04460); chorismate mutase / prephenate dehydrogenase: tyrA (G3341_04450).
2. Prephenate => Phenylpyruvate. Prephenate <=> Phenylpyruvate + H2O + CO2 (R01373, EC 4.2.1.51). Catalysed by chorismate mutase / prephenate dehydratase: pheA.
3. Phenylpyruvate <=> L-Phenylalanine. L-Phenylalanine + 2-Oxoglutarate <=> Phenylpyruvate + L-Glutamate (R00694, EC 2.6.1.1, 2.6.1.57, 2.6.1.9). Catalysed by aspartate aminotransferase: G3341_14070; histidinol-phosphate aminotransferase: G3341_09170, hisC (G3341_14485); aromatic-amino-acid transaminase: G3341_02450.

## Tyrosine biosynthesis, chorismate => HPP => tyrosine (module M00025, complete in this genome)
1. Chorismate <=> Prephenate. Reaction R01715 (pheA, tyrA), as in step 1 of module M00024.
2. Prephenate <=> 3-(4-Hydroxyphenyl)pyruvate. Prephenate + NAD+ <=> 3-(4-Hydroxyphenyl)pyruvate + CO2 + NADH + H+ (R01728, EC 1.3.1.12). Catalysed by chorismate mutase / prephenate dehydrogenase: tyrA.
3. 3-(4-Hydroxyphenyl)pyruvate <=> L-Tyrosine. L-Tyrosine + 2-Oxoglutarate <=> 3-(4-Hydroxyphenyl)pyruvate + L-Glutamate (R00734, EC 2.6.1.1, 2.6.1.57, 2.6.1.9). Catalysed by aspartate aminotransferase: G3341_14070; histidinol-phosphate aminotransferase: G3341_09170, hisC; aromatic-amino-acid transaminase: G3341_02450.

## Further reactions
* Prephenate => L-Arogenate. Oxaloacetate + L-Arogenate <=> L-Aspartate + Prephenate (R01731, EC 2.6.1.57). Catalysed by aromatic-amino-acid transaminase: G3341_02450.
* L-Arogenate => L-Phenylalanine. L-Arogenate <=> L-Phenylalanine + H2O + CO2 (R00691, EC 4.2.1.51). Catalysed by chorismate mutase / prephenate dehydratase: pheA.
* Indoleglycerol phosphate <=> Indole. Indoleglycerol phosphate <=> Indole + D-Glyceraldehyde 3-phosphate (R02340, EC 4.2.1.20). Catalysed by tryptophan synthase alpha chain: trpA; tryptophan synthase beta chain: trpB.
* Indole => L-Tryptophan. L-Serine + Indole <=> L-Tryptophan + H2O (R00674, EC 4.2.1.20). Catalysed by tryptophan synthase alpha chain: trpA; tryptophan synthase beta chain: trpB.

## Modules complete in this genome
* Shikimate pathway, phosphoenolpyruvate + erythrose-4P => chorismate (M00022)
* Tryptophan biosynthesis, chorismate => tryptophan (M00023)
* Phenylalanine biosynthesis, chorismate => phenylpyruvate => phenylalanine (M00024)
* Tyrosine biosynthesis, chorismate => HPP => tyrosine (M00025)
